O-linked glycosylation

Organism: Rattus norvegicus
Source: Reactome R-RNO-5173105; GO: protein O-linked glycosylation (GO:0006493)

Inferred computationally, by protein orthology, from the curated human pathway; names of forms and residue numbers follow that pathway's proteins.

References, PMID: 22722607, 9673446

Parent pathway: Post-translational protein modification
Sub-pathways:
- O-glycosylation of TSR domain-containing proteins
- O-linked glycosylation of mucins
- DAG1 glycosylations

Steps (the source gives no order):

Step 1. FUT10 O-fucosylates EMI domain-containing proteins
Equation: GDP-Fuc + EMI proteins -> H+ + GDP + Fuc-EMI proteins
Takes place in: endoplasmic reticulum lumen
Catalyst: Pofut3 [endoplasmic reticulum membrane], fucosyltransferase activity (EC 2.4.1)
Where:
  GDP-Fuc = GDP-beta-L-fucose(2-)
  EMI proteins = any of MMRN1(20-1228), MMRN2
  Fuc-EMI proteins = any of FucT-MMRN1(20-1228), FucT,FucS-MMRN2
  FucT-MMRN1(20-1228): with O-fucosyl-L-threonine at 216, O-fucosyl-L-threonine at 265
  FucT,FucS-MMRN2: with O-fucosyl-L-serine at 63, O-fucosyl-L-threonine at 67, O-fucosyl-L-threonine at 115
References, PMID: 38237698, 39775168, 28912033

Step 2. FUT11 O-fucosylates EMI domain-containing proteins
Equation: GDP-Fuc + EMI proteins -> H+ + GDP + Fuc-EMI proteins
Takes place in: endoplasmic reticulum lumen
Catalyst: Pofut4 [endoplasmic reticulum membrane], fucosyltransferase activity (EC 2.4.1)
References, PMID: 38237698, 39775168, 28912033

Genes (sub-pathways included) (115): A0A0G2K8X5, A0A8I6AAU0, A0A8I6AHG2, A0A8I6GM17, A4gnt, Adamts1, Adamts10, Adamts12, Adamts13, Adamts14, Adamts15, Adamts16, Adamts17, Adamts18, Adamts19, Adamts2, Adamts20, Adamts3, Adamts4, Adamts5, Adamts6, Adamts7, Adamts8, Adamts9, Adamtsl1, Adamtsl2, Adamtsl3, Adamtsl4, Adamtsl5, B0BNN4, B3galnt2, B3glct, B3gnt2, B3gnt3, B3gnt5, B3gnt6, B3gnt7, B3gnt8, B3gnt9, B4galt5, B4galt6, B4gat1, C1galt1, C1galt1c1, Chst10, Chst4, Crppa, D4A3H6, Dag1, F7EM09, Fkrp, Fktn, Galnt1, Galnt10, Galnt11, Galnt12, Galnt13, Galnt15, Galnt16, Galnt17, Galnt18, Galnt2, Galnt5, Galnt6, Galnt7, Galnt9, Galntl5, Galntl6, Gcnt1, Gcnt3, Gcnt4, Gcnt7, Large1, Large2, Mgat5b, Mmrn1, Mmrn2, Muc13, Muc15, Muc19, Muc4, Muc5b, Muc6, Pofut2, Pofut3, Pofut4, Pomgnt1, Pomgnt2, Pomk, Pomt1, Pomt2, Q3T1J4, Q6AYA4, Qtgal, Sbspon, Sema5a, Sema5b, Slc35a1, Slc35a4, Spon1, Spon2, Sspo, St3gal1, St3gal2, St3gal3, St3gal4, St6gal1, St6galnac2, St6galnac3, Thbs1, Thbs2, Thsd1, Thsd4, Thsd7a, Thsd7b